Rsa1.0_00043.1_g00018.1 targets
Raphanus sativus, PlantRegMap

Method: promoter motif matches that lie in conserved elements or pass the FunTFBS conservation filter

Targets with a functional binding site (FunTFBS) (5):
Rsa1.0_02962.1_g00002.1, Rsa1.0_00718.1_g00019.1, Rsa1.0_03044.1_g00001.1, Rsa1.0_00898.1_g00002.1, Rsa1.0_02962.1_g00003.1

Targets with a motif in a conserved element (50):
Rsa1.0_00002.1_g00100.1, Rsa1.0_00008.1_g00009.1, Rsa1.0_00008.1_g00010.1, Rsa1.0_00026.1_g00022.1, Rsa1.0_00028.1_g00018.1, Rsa1.0_00031.1_g00023.1, Rsa1.0_00052.1_g00025.1, Rsa1.0_00064.1_g00050.1, Rsa1.0_00066.1_g00019.1, Rsa1.0_00077.1_g00004.1, Rsa1.0_00079.1_g00032.1, Rsa1.0_00105.1_g00020.1, Rsa1.0_00112.1_g00019.1, Rsa1.0_00125.1_g00027.1, Rsa1.0_00163.1_g00018.1, Rsa1.0_00163.1_g00019.1, Rsa1.0_00178.1_g00006.1, Rsa1.0_00180.1_g00020.1, Rsa1.0_00197.1_g00005.1, Rsa1.0_00218.1_g00017.1, Rsa1.0_00270.1_g00001.1, Rsa1.0_00418.1_g00005.1, Rsa1.0_00435.1_g00007.1, Rsa1.0_00471.1_g00011.1, Rsa1.0_00584.1_g00005.1,
Rsa1.0_00668.1_g00004.1, Rsa1.0_00716.1_g00010.1, Rsa1.0_00797.1_g00011.1, Rsa1.0_00797.1_g00012.1, Rsa1.0_01241.1_g00001.1, Rsa1.0_01338.1_g00001.1, Rsa1.0_01489.1_g00004.1, Rsa1.0_01836.1_g00010.1, Rsa1.0_02045.1_g00004.1, Rsa1.0_02064.1_g00006.1, Rsa1.0_02360.1_g00005.1, Rsa1.0_02601.1_g00004.1, Rsa1.0_02697.1_g00002.1, Rsa1.0_02804.1_g00003.1, Rsa1.0_02804.1_g00004.1, Rsa1.0_03233.1_g00004.1, Rsa1.0_03275.1_g00004.1, Rsa1.0_03521.1_g00008.1, Rsa1.0_03728.1_g00003.1, Rsa1.0_03951.1_g00003.1, Rsa1.0_04285.1_g00001.1, Rsa1.0_04300.1_g00003.1, Rsa1.0_04804.1_g00002.1, Rsa1.0_05530.1_g00003.1, Rsa1.0_05948.1_g00001.1
